Pathway: Butanoate metabolism - Mercenaria mercenaria (northern quahog)
KEGG pathway mmer00650
Organism: Mercenaria mercenaria (northern quahog) (Eukaryotes > Animals > other Protostomes > Mollusks)
Projected from a reference pathway through KEGG orthologs, so not all of it need apply to this organism.
Class: Metabolism > Carbohydrate metabolism

GABA (gamma-Aminobutyrate) shunt (module M00027, complete in this genome)
1. L-Glutamate => 4-Aminobutanoate. L-Glutamate <=> 4-Aminobutanoate + CO2 (R00261, EC 4.1.1.15). Catalysed by glutamate decarboxylase: 123561395.
2. 4-Aminobutanoate <=> Succinate semialdehyde. 4-Aminobutanoate + 2-Oxoglutarate <=> Succinate semialdehyde + L-Glutamate (R01648, EC 2.6.1.19). Catalysed by 4-aminobutyrate aminotransferase / (S)-3-amino-2-methylpropionate transaminase: 123564242, 123564243.
3. Succinate semialdehyde => Succinate. Succinate semialdehyde + NAD+ + H2O <=> Succinate + NADH + H+ (R00713, EC 1.2.1.24). Catalysed by succinate-semialdehyde dehydrogenase: 123528598.

Ketone body biosynthesis, acetyl-CoA => acetoacetate/3-hydroxybutyrate/acetone (module M00088, partly present)
1. Acetyl-CoA <=> Acetoacetyl-CoA. 2 Acetyl-CoA <=> CoA + Acetoacetyl-CoA (R00238, EC 2.3.1.9). Catalysed by acetyl-CoA C-acetyltransferase: 123551382, 123552205, 123552230, 128551464.
2. Acetoacetyl-CoA + Acetyl-CoA => (S)-3-Hydroxy-3-methylglutaryl-CoA. (S)-3-Hydroxy-3-methylglutaryl-CoA + CoA <=> Acetyl-CoA + H2O + Acetoacetyl-CoA (R01978, EC 2.3.3.10). Catalysed by hydroxymethylglutaryl-CoA synthase: 123524452.
3. (S)-3-Hydroxy-3-methylglutaryl-CoA => Acetoacetate + Acetyl-CoA. (S)-3-Hydroxy-3-methylglutaryl-CoA <=> Acetyl-CoA + Acetoacetate (R01360, EC 4.1.3.4). Catalysed by hydroxymethylglutaryl-CoA lyase: 123541206.
4. Acetoacetate <=> (R)-3-Hydroxybutanoate. (R)-3-Hydroxybutanoate + NAD+ <=> Acetoacetate + NADH + H+ (R01361, EC 1.1.1.30). Catalysed by 3-hydroxybutyrate dehydrogenase: 123545486, 123563666.
5. From the product of step 3: Acetoacetate => Acetone. Reaction R01366. No gene is listed for this step.

Further reactions
* Acetoacetate <=> Acetoacetyl-CoA. Succinyl-CoA + Acetoacetate <=> Succinate + Acetoacetyl-CoA (R00410, EC 2.8.3.5). Catalysed by 3-oxoacid CoA-transferase: 123524114.
* Acetoacetate => Acetoacetyl-CoA. ATP + Acetoacetate + CoA <=> AMP + Diphosphate + Acetoacetyl-CoA (R01357, EC 6.2.1.16). Catalysed by acetoacetyl-CoA synthetase: 123533150.
* Butanoyl-CoA => Crotonoyl-CoA. Butanoyl-CoA + FAD <=> FADH2 + Crotonoyl-CoA (R01175, EC 1.3.8.1). Catalysed by butyryl-CoA dehydrogenase: 123534001.
* Butanoic acid => Butanoyl-CoA. ATP + Butanoic acid + CoA <=> AMP + Diphosphate + Butanoyl-CoA (R01176, EC 6.2.1.2). Catalysed by medium-chain acyl-CoA synthetase: 123563624.
* Crotonoyl-CoA <=> (S)-3-Hydroxybutanoyl-CoA. (S)-3-Hydroxybutanoyl-CoA <=> Crotonoyl-CoA + H2O (R03026, EC 4.2.1.17). Catalysed by enoyl-CoA hydratase: 123563245; enoyl-CoA hydratase / 3-hydroxyacyl-CoA dehydrogenase / 3,2-trans-enoyl-CoA isomerase: 128546985; enoyl-CoA hydratase / long-chain 3-hydroxyacyl-CoA dehydrogenase: 123524417.
* (S)-3-Hydroxybutanoyl-CoA <=> Acetoacetyl-CoA. (S)-3-Hydroxybutanoyl-CoA + NAD+ <=> Acetoacetyl-CoA + NADH + H+ (R01975, EC 1.1.1.35). Catalysed by 3-hydroxyacyl-CoA dehydrogenase: 123564946; enoyl-CoA hydratase / 3-hydroxyacyl-CoA dehydrogenase / 3,2-trans-enoyl-CoA isomerase: 128546985.
* 2-Oxoglutarate => 2-Hydroxyglutarate. 2-Hydroxyglutarate + FAD <=> 2-Oxoglutarate + FADH2 (R03534, EC 1.1.99.2). Catalysed by 2-hydroxyglutarate dehydrogenase: 123528892.

Modules complete in this genome
* GABA (gamma-Aminobutyrate) shunt (M00027)
